Organism: Antarctobacter heliothermus. Proteins placed by automatic annotation (unreviewed entries).

Sub-pathway: UDP-alpha-D-glucuronate from UDP-alpha-D-glucose
Step 1 of 1: UDP-glucose 6-dehydrogenase (EC 1.1.1.22). Genes: rkpK (ANTHELSMS3_00891, A0A222E0W8)
  UDP-alpha-D-glucose + 2 NAD(+) + H2O = UDP-alpha-D-glucuronate + 2 NADH + 3 H(+) [RHEA:23596]

Pathway: UDP-alpha-D-glucuronate biosynthesis (nucleotide-sugar biosynthesis) in Antarctobacter heliothermus.
